MapMan bin: Vesicle trafficking > post-Golgi trafficking > coat protein recruiting > ARF-GTPase
Species: Quercus lobata
Database: MapMan bin assignment (PLAZA 5.0)
Identifier: 22.3.2.1
Parent bin: Vesicle trafficking > post-Golgi trafficking > coat protein recruiting

Genes assigned to this bin (8):
LOC115982558, LOC115969568, ARFC1, LOC115971347, LOC115950952, LOC115978922, QL02p075900, LOC115960215
